EMBL GEMs Halomonas lutea DSM 23508: Cofactor and Prosthetic Group Biosynthesis
Organism: Halomonas lutea DSM 23508
144 reactions and 144 genes.
The model file names no subsystems; reactions are grouped by the subsystem or pathway that their identifiers have in BiGG, VMH, KEGG or MetaCyc, so a group may be only a fragment of its pathway.

- Chorismate + L-Glutamine -> 4-amino-4-deoxychorismate + L-Glutamate in the cytosol. 4-amino-4-deoxychorismate synthase (EC 2.6.1.85), encoded by WP_019020447.1 and WP_026300465.1.
- 4-amino-4-deoxychorismate -> 4-Aminobenzoate + H+ + Pyruvate in the cytosol. 4-aminobenzoate synthase (EC 4.1.3.38), encoded by WP_019018661.1 or WP_019018662.1.
- Glyceraldehyde 3-phosphate + H+ + Pyruvate -> CO2 + 1-deoxy-D-xylulose 5-phosphate in the cytosol. 1-deoxy-D-xylulose 5-phosphate synthase (EC 2.2.1.7), encoded by WP_019019190.1.
- 1-deoxy-D-xylulose 5-phosphate + H+ + NADPH -> 2-C-methyl-D-erythritol 4-phosphate + NADP+ in the cytosol. 1-deoxy-D-xylulose reductoisomerase (EC 1.1.1.267), encoded by WP_019019605.1.
- 2-C-methyl-D-erythritol 4-phosphate + CTP + H+ -> 4-(cytidine 5'-diphospho)-2-C-methyl-D-erythritol + Diphosphate in the cytosol. 2-C-methyl-D-erythritol 4-phosphate cytidylyltransferase (EC 2.7.7.60), encoded by WP_026300652.1.
- 4-(cytidine 5'-diphospho)-2-C-methyl-D-erythritol + ATP -> 2-phospho-4-(cytidine 5'-diphospho)-2-C-methyl-D-erythritol + ADP + H+ in the cytosol. 4-(cytidine 5'-diphospho)-2-C-methyl-D-erythritol kinase (EC 2.7.1.148), encoded by WP_051087937.1.
- 2-phospho-4-(cytidine 5'-diphospho)-2-C-methyl-D-erythritol -> 2-C-methyl-D-erythritol 2,4-cyclodiphosphate + CMP in the cytosol. 2-C-methyl-D-erythritol 2,4-cyclodiphosphate synthase (EC 4.6.1.12), encoded by WP_083933071.1.
- 2-C-methyl-D-erythritol 2,4-cyclodiphosphate + NADH -> 1-hydroxy-2-methyl-2-(E)-butenyl 4-diphosphate + H2O + NAD+ in the cytosol. 2C-methyl-D-erythritol 2,4 cyclodiphosphate dehydratase, encoded by WP_019016973.1.
- H+ + 1-hydroxy-2-methyl-2-(E)-butenyl 4-diphosphate + NADH -> Dimethylallyl diphosphate + H2O + NAD+ in the cytosol. 1-hydroxy-2-methyl-2-(E)-butenyl 4-diphosphate reductase (dmpp) (EC 1.17.1.2), encoded by WP_019018225.1.
- Dimethylallyl diphosphate + Isopentenyl diphosphate -> Geranyl diphosphate + Diphosphate in the cytosol. Dimethylallyltranstransferase (EC 2.5.1.1), encoded by WP_019019191.1 or WP_019019399.1.
- Geranyl diphosphate + Isopentenyl diphosphate -> Farnesyl diphosphate + Diphosphate in the cytosol. Geranyltranstransferase (EC 2.5.1.10), encoded by WP_019019191.1 or WP_026300552.1.
- Farnesyl diphosphate + H2O + Protoheme -> Heme O + Diphosphate in the cytosol. Heme O synthase (EC 2.5.1.-), encoded by WP_019017562.1 or WP_019020340.1.
- Farnesyl diphosphate + 5 Isopentenyl diphosphate -> All-trans-Octaprenyl diphosphate + 5 Diphosphate in the cytosol. Octaprenyl pyrophosphate synthase (EC 2.5.1.90), encoded by WP_019020267.1.
- 1,4-Dihydroxy-2-naphthoate + H+ + All-trans-Octaprenyl diphosphate -> 2-Demethylmenaquinol 8 + CO2 + Diphosphate in the cytosol. 1,4-dihydroxy-2-naphthoate octaprenyltransferase (EC 2.5.1.74), encoded by WP_019020137.1.
- 2-Demethylmenaquinol 8 + S-Adenosyl-L-methionine -> S-Adenosyl-L-homocysteine + H+ + Menaquinol 8 in the cytosol. S-adenosylmethione:2-demthylmenaquinole methyltransferase (menaquinone 8) (EC 2.1.1.163), encoded by WP_019017005.1 or WP_083933047.1.
- 4-Hydroxybenzoate + All-trans-Octaprenyl diphosphate -> 3-Octaprenyl-4-hydroxybenzoate + Diphosphate in the cytosol. Hydroxybenzoate octaprenyltransferase (EC 2.5.1.39), encoded by WP_019018823.1.
- 3-Octaprenyl-4-hydroxybenzoate + H+ -> 2-Octaprenylphenol + CO2 in the cytosol. Octaprenyl-hydroxybenzoate decarboxylase (EC 4.1.1.98), encoded by WP_019019621.1.
- 2-Octaprenylphenol + 0.5 O2 -> 2-Octaprenyl-6-hydroxyphenol in the cytosol. 2-Octaprenylphenol hydroxylase, encoded by WP_019019650.1.
- Farnesyl diphosphate + 8 Isopentenyl diphosphate -> 8 Diphosphate + Undecaprenyl diphosphate in the cytosol. Undecaprenyl diphosphate synthase (EC 2.5.1, 2.5.1.31, 2.5.1.), encoded by WP_019019603.1.
- Isopentenyl diphosphate <-> Dimethylallyl diphosphate in the cytosol. Isopentenyl-diphosphate D-isomerase (EC 5.3.3.2), encoded by WP_019019308.1 or WP_019019398.1.
- H+ + 1-hydroxy-2-methyl-2-(E)-butenyl 4-diphosphate + NADH -> H2O + Isopentenyl diphosphate + NAD+ in the cytosol. 1-hydroxy-2-methyl-2-(E)-butenyl 4-diphosphate reductase (ipdp) (EC 1.17.1.2), encoded by WP_019018225.1 or WP_019020256.1.
- 1-deoxy-D-xylulose 5-phosphate + NAD+ + O-Phospho-4-hydroxy-L-threonine -> CO2 + H+ + 2 H2O + NADH + Pyridoxine 5'-phosphate + Phosphate in the cytosol. Pyridoxine 5'-phosphate synthase, encoded by WP_019016877.1 and WP_019018694.1.
- O2 + Pyridoxine 5'-phosphate -> Hydrogen peroxide + Pyridoxal 5'-phosphate in the cytosol. Pyridoxine 5'-phosphate oxidase (EC 1.4.3.5), encoded by WP_019017710.1.
- D-Alanine + Pyridoxal 5'-phosphate -> Pyridoxamine 5'-phosphate + Pyruvate in the cytosol. D-alanine transaminase, encoded by WP_019020302.1.
- H2O + O2 + Pyridoxamine 5'-phosphate -> Hydrogen peroxide + Ammonium + Pyridoxal 5'-phosphate in the cytosol. Pyridoxamine 5'-phosphate oxidase (EC 1.4.3.5), encoded by WP_019017710.1.
- L-Alanine + Pyridoxal 5'-phosphate -> Pyridoxamine 5'-phosphate + Pyruvate in the cytosol. Alanine transaminase, encoded by WP_019020302.1.
- H2O + Pyridoxal 5'-phosphate -> Phosphate + Pyridoxal in the cytosol. Pyridoxal 5-phosphate phosphatase (EC 3.1.3.74), encoded by WP_019016755.1.
- ATP + Pyridoxal -> ADP + H+ + Pyridoxal 5'-phosphate in the cytosol. Pyridoxal kinase (EC 2.7.1.35), no gene assigned.
- ATP + L-Cysteine + 1-deoxy-D-xylulose 5-phosphate + L-Tyrosine -> 4-Methyl-5-(2-phosphoethyl)-thiazole + L-Alanine + AMP + CO2 + H+ + H2O + Diphosphate + 4-Hydroxy-benzyl alcohol in the cytosol. Thiazole phosphate synthesis, encoded by WP_019017166.1 or WP_019020249.1.
- 2-Methyl-4-amino-5-hydroxymethylpyrimidine diphosphate + 4-Methyl-5-(2-phosphoethyl)-thiazole + H+ -> Diphosphate + Thiamin monophosphate in the cytosol. Thiamine-phosphate diphosphorylase (EC 2.5.1.3), encoded by WP_019019275.1.
- ATP + Thiamin monophosphate -> ADP + Thiamine diphosphate in the cytosol. Thiamine-phosphate kinase (EC 2.7.4.16), encoded by WP_019017166.1 or WP_019018290.1.
- H2O + Thiamine diphosphate -> H+ + Phosphate + Thiamin monophosphate in the cytosol. Thiamin pyrophosphatase (EC 3.6.1.15), encoded by WP_019016721.1 or WP_019020326.1.
- 2 H2O + Thiamine diphosphate -> H+ + 2 Phosphate + Thiamin in the cytosol. Acidphosphatase (EC 3.1.3.2), no gene assigned.
- ATP + Dehydroglycine + 1-deoxy-D-xylulose 5-phosphate + H+ + IscS with bound sulfur + NADPH -> 4-Methyl-5-(2-phosphoethyl)-thiazole + AMP + CO2 + 2 H2O + IscS sulfur acceptor protein + NADP+ + Diphosphate in the cytosol. Thiazole phosphate synthesis, no gene assigned.
- L-Cysteine + IscS sulfur acceptor protein -> L-Alanine + IscS with bound sulfur in the cytosol. ISC Cysteine desulfuration, encoded by WP_019020032.1.
- IscS with bound sulfur + MoaD Protein with bound AMP + NADH -> AMP + IscS sulfur acceptor protein + MoaD Protein with thiocarboxylate + NAD+ in the cytosol. MoaD sulfuration (nadh, assumed), no gene assigned.
- Cyclic pyranopterin monophosphate + Cu2+ + 2 MoaD Protein with thiocarboxylate -> 5 H+ + 2 MoaD Protein with carboxylate + Molybdopterin in the cytosol. Molybdopterin synthase, no gene assigned.
- ATP + H+ + MoaD Protein with carboxylate -> MoaD Protein with bound AMP + Diphosphate in the cytosol. Molybdopterin synthase sulfurylase, encoded by WP_019020001.1.
- ATP + H+ + Molybdopterin -> Adenylated molybdopterin + Diphosphate in the cytosol. Molybdopterin adenylyltransferase (EC 2.7.7.75), encoded by WP_019020222.1.
- Molybdenum cofactor + Adenylated molybdopterin -> AMP + Bis-molybdenum cofactor + Cu2+ in the cytosol. Bis-molybdenum cofactor synthase, encoded by WP_019018345.1.
- Bis-molybdenum cofactor + GTP + H+ -> Bis-molybdopterin mono-guanine dinucleotide + Diphosphate in the cytosol. Bis-molybdopterin guanine dinucleotide synthase (single GDP), encoded by WP_019017384.1 or WP_019018343.1 or (WP_019018343.1 and WP_019018344.1).
- Bis-molybdopterin mono-guanine dinucleotide + GTP + H+ -> Bis-molybdopterin guanine dinucleotide + Diphosphate in the cytosol. Bis-molybdopterin guanine dinucleotide synthase, encoded by WP_019017384.1 or WP_019018343.1 or (WP_019018343.1 and WP_019018344.1).
- 2 H+ + Molybdate + Adenylated molybdopterin -> AMP + Cu2+ + H2O + Molybdenum cofactor in the cytosol. Molybdenum cofactor synthase, encoded by WP_019018345.1.
- ATP + Dihydropteroate + L-Glutamate -> ADP + 7,8-Dihydrofolate + H+ + Phosphate in the cytosol. Dihydrofolate synthase (EC 6.3.2.17), encoded by WP_019017954.1.
- 7,8-Dihydrofolate + H+ + NADPH <-> NADP+ + 5,6,7,8-Tetrahydrofolate in the cytosol. Dihydrofolate reductase (EC 1.5.1.3), encoded by WP_019017197.1 or WP_019019623.1.
- ATP + L-Cysteine + L-Glutamate -> ADP + Gamma-L-Glutamyl-L-cysteine + H+ + Phosphate in the cytosol. Gamma-glutamylcysteine synthetase (EC 6.3.2.2), encoded by WP_019017183.1.
- ATP + Gamma-L-Glutamyl-L-cysteine + Glycine -> ADP + Reduced glutathione + H+ + Phosphate in the cytosol. Glutathione synthetase (EC 6.3.2.3), encoded by WP_019019228.1.
- Formaldehyde + Reduced glutathione <-> Hydroxymethylglutathione in the cytosol. Formaldehyde glutathione ligase (spontaneous) (EC 4.4.1.22), spontaneous (no gene).
- Hydroxymethylglutathione + NAD+ <-> S-Formylglutathione + H+ + NADH in the cytosol. Formaldehyde dehydrogenase (EC 1.1.1, 1.1.1.284), encoded by WP_019016860.1 or WP_019018948.1.
- S-Formylglutathione + H2O -> Formate + Reduced glutathione + H+ in the cytosol. S-Formylglutathione hydralase (EC 3.1.2.12), encoded by WP_019016859.1.
- Oxidized glutathione + H+ + NADPH <-> 2 Reduced glutathione + NADP+ in the cytosol. Glutathione oxidoreductase (EC 1.8.1.7), encoded by WP_083932976.1.
- ATP + L-Glutamate + TRNA (Glu) -> AMP + L-Glutamyl-tRNA(Glu) + Diphosphate in the cytosol. Glutamyl-tRNA synthetase (EC 6.1.1.24), encoded by WP_019016804.1 or WP_019019064.1.
- L-Glutamyl-tRNA(Glu) + H+ + NADPH -> L-Glutamate 1-semialdehyde + NADP+ + TRNA (Glu) in the cytosol. Glutamyl-tRNA reductase (EC 1.2.1.70), encoded by WP_019018116.1.
- L-Glutamate 1-semialdehyde <-> 5-Amino-4-oxopentanoate in the cytosol. Glutamate-1-semialdehyde aminotransferase (EC 5.4.3.8), encoded by WP_019019274.1.
- 2 5-Amino-4-oxopentanoate -> H+ + 2 H2O + Porphobilinogen in the cytosol. Porphobilinogen synthase (EC 4.2.1.24), encoded by WP_019019644.1.
- H2O + 4 Porphobilinogen -> Hydroxymethylbilane + 4 Ammonium in the cytosol. Hydroxymethylbilane synthase (EC 4.3.1.8), encoded by WP_019019110.1.
- Hydroxymethylbilane -> H2O + Uroporphyrinogen III in the cytosol. Uroporphyrinogen-III synthase (EC 4.2.1.75), encoded by WP_019019109.1.
- 2 S-Adenosyl-L-methionine + Uroporphyrinogen III -> 2 S-Adenosyl-L-homocysteine + Dihydrosirohydrochlorin + H+ in the cytosol. Uroporphyrinogen methyltransferase (EC 2.1.1.107), encoded by WP_019017448.1 or WP_019017507.1 or WP_019019108.1.
- Dihydrosirohydrochlorin + NAD+ -> H+ + NADH + Sirohydrochlorin in the cytosol. Sirohydrochlorin dehydrogenase (NAD) (EC 1.3.1.76), encoded by WP_019017448.1 or WP_019017507.1.
- Fe2+ + Sirohydrochlorin -> 3 H+ + Siroheme in the cytosol. Sirohydrochlorin ferrochelatase (EC 4.99.1.4), encoded by WP_019017448.1 or WP_019017507.1.
- 4 H+ + Uroporphyrinogen III -> 4 CO2 + Coproporphyrinogen III in the cytosol. Uroporphyrinogen decarboxylase (uroporphyrinogen III) (EC 4.1.1.37), encoded by WP_019019185.1.
- Coproporphyrinogen III + 2 H+ + O2 -> 2 CO2 + 2 H2O + Protoporphyrinogen IX in the cytosol. Coproporphyrinogen oxidase (O2 required) (EC 1.3.3.3), encoded by WP_019020017.1.
- 1.5 O2 + Protoporphyrinogen IX -> 3 H2O + Protoporphyrin in the cytosol. Protoporphyrinogen oxidase (aerobic) (EC 1.3.3.4), encoded by WP_019018118.1 or WP_019019277.1.
- Fe2+ + Protoporphyrin -> 2 H+ + Protoheme in the cytosol. Ferrochelatase (EC 4.99.1.1), encoded by WP_019016900.1.
- 2 S-Adenosyl-L-methionine + Coproporphyrinogen III -> 2 CO2 + 2 5'-Deoxyadenosine + 2 L-Methionine + Protoporphyrinogen IX in the cytosol. Oxygen Independent coproporphyrinogen-III oxidase (EC 1.3.99.22), encoded by WP_019019270.1 or WP_019020181.1 or WP_019020209.1.
- 5'-Deoxyadenosine + H2O -> 5'-deoxyribose + Adenine in the cytosol. 5'-deoxyadenosine nuclosidase, no gene assigned.
- L-Glutamate + 2-Oxo-3-hydroxy-4-phosphobutanoate <-> 2-Oxoglutarate + O-Phospho-4-hydroxy-L-threonine in the cytosol. O-Phospho-4-hydroxy-L-threonine:2-oxoglutarate aminotransferase (EC 2.6.1.52), encoded by WP_019018221.1.
- H2O + O-Phospho-4-hydroxy-L-threonine -> 4-Hydroxy-L-threonine + Phosphate in the cytosol. 4-Hydroxy-L-threonine synthase (EC 4.2.3.1), encoded by WP_019019547.1.
- 2-Demethylmenaquinone 8 + S-Adenosyl-L-methionine -> S-Adenosyl-L-homocysteine + H+ + Menaquinone 8 in the cytosol. S-adenosylmethione:2-demethylmenaquinone methyltransferase, encoded by WP_019016852.1 or WP_019018369.1 or WP_083933047.1.
- 5-amino-1-(5-phospho-D-ribosyl)imidazole + H2O -> 4-Amino-2-methyl-5-phosphomethylpyrimidine + 2 Formate + 4 H+ in the cytosol. 4-amino-2-methyl-5-phosphomethylpyrimidine synthetase, encoded by WP_040476629.1.
- 4-Amino-2-methyl-5-phosphomethylpyrimidine + ATP -> 2-Methyl-4-amino-5-hydroxymethylpyrimidine diphosphate + ADP in the cytosol. Phosphomethylpyrimidine kinase (EC 2.7.4.7), encoded by WP_019019138.1 or WP_019019275.1 or WP_019019276.1.
- 2-Methyl-4-amino-5-hydroxymethylpyrimidine diphosphate + H2O -> 4-Amino-2-methyl-5-phosphomethylpyrimidine + H+ + Phosphate in the cytosol. 2-Methyl-4-amino-5-hydroxymethylpyrimidine diphosphatase, encoded by WP_019016721.1 or WP_019016755.1 or WP_019020326.1.
- 5-amino-1-(5-phospho-D-ribosyl)imidazole + H2O + NAD+ -> 4-Amino-2-methyl-5-phosphomethylpyrimidine + 2 Formate + 3 H+ + NADH in the cytosol. 4-amino-2-methyl-5-phosphomethylpyrimidine synthetase, encoded by WP_040476629.1.
- 5-Amino-6-(5'-phosphoribosylamino)uracil + H+ + NADPH -> 5-Amino-6-(5'-phosphoribitylamino)uracil + NADP+ in the cytosol. 5-amino-6-(5-phosphoribosylamino)uracil reductase (EC 1.1.1.193), encoded by WP_019017162.1.
- 5-Amino-6-(5'-phosphoribitylamino)uracil + H2O -> 4-(1-D-Ribitylamino)-5-aminouracil + Phosphate in the cytosol. Pyrimidine phosphatase (EC 3.1.3.-), no gene assigned.
- 4-(1-D-Ribitylamino)-5-aminouracil + 3,4-dihydroxy-2-butanone 4-phosphate -> 6,7-Dimethyl-8-(1-D-ribityl)lumazine + 2 H2O + Phosphate in the cytosol. Riboflavin synthase (EC 2.5.1.78), encoded by WP_019017164.1 or WP_019018329.1.
- 2 6,7-Dimethyl-8-(1-D-ribityl)lumazine -> 4-(1-D-Ribitylamino)-5-aminouracil + Riboflavin in the cytosol. Riboflavin synthase (EC 2.5.1.9), no gene assigned.
- H+ + NADPH + Riboflavin -> NADP+ + Reduced riboflavin in the cytosol. Flavin reductase (EC 1.5.1.41), encoded by WP_019017617.1 or WP_019019622.1.
- H+ + NADH + Riboflavin -> NAD+ + Reduced riboflavin in the cytosol. Flavin reductase (NAD) (EC 1.5.1.41), encoded by WP_019017617.1 or WP_019019622.1.
- ATP + Riboflavin -> ADP + FMN + H+ in the cytosol. Riboflavin kinase (EC 2.7.1.26), encoded by WP_019020260.1.
- ATP + FMN + H+ -> FAD + Diphosphate in the cytosol. FMN adenylyltransferase (EC 2.7.7.2), encoded by WP_019020260.1.
- FMN + H+ + NADH -> Reduced FMN + NAD+ in the cytosol. FMN reductase (EC 1.5.1.42), encoded by WP_019017015.1 or WP_019018892.1 or WP_019019622.1.
- FMN + H+ + NADPH -> Reduced FMN + NADP+ in the cytosol. FMN reductase (EC 1.5.1.39), encoded by WP_019017015.1 or WP_019019622.1.
- L-Aspartate + H+ -> Beta-Alanine + CO2 in the cytosol. Aspartate 1-decarboxylase (EC 4.1.1.15), encoded by WP_019019072.1 or WP_019020094.1.
- Beta-Alanine + ATP + (R)-Pantoate -> AMP + H+ + (R)-Pantothenate + Diphosphate in the cytosol. Pantothenate synthase (EC 6.3.2.1), encoded by WP_019019071.1.
- ATP + (R)-Pantothenate -> D-4'-Phosphopantothenate + ADP + H+ in the cytosol. Pantothenate kinase (EC 2.7.1.33), encoded by WP_019020556.1.
- D-4'-Phosphopantothenate + CTP + L-Cysteine -> N-((R)-4-Phosphopantothenoyl)-L-cysteine + CMP + H+ + Diphosphate in the cytosol. Phosphopantothenate-cysteine ligase (EC 6.3.2.5), encoded by WP_019019571.1.
- N-((R)-4-Phosphopantothenoyl)-L-cysteine + H+ -> CO2 + Pantetheine 4'-phosphate in the cytosol. Phosphopantothenoylcysteine decarboxylase (EC 4.1.1.36), encoded by WP_019019571.1.
- ATP + H+ + Pantetheine 4'-phosphate -> Dephospho-CoA + Diphosphate in the cytosol. Pantetheine-phosphate adenylyltransferase (EC 2.7.7.3), encoded by WP_019017106.1.
- ATP + Dephospho-CoA -> ADP + CoA + H+ in the cytosol. Dephospho-CoA kinase (EC 2.7.1.24), encoded by WP_019018206.1.
- L-Aspartate + O2 -> H+ + Hydrogen peroxide + Iminoaspartate in the cytosol. L-aspartate oxidase (EC 1.4.3.16), encoded by WP_019018237.1.
- Dihydroxyacetone phosphate + Iminoaspartate -> 2 H2O + Phosphate + Quinolinate in the cytosol. Quinolinate synthase (EC 2.5.1.72), encoded by WP_026300265.1.
- 2 H+ + 5-Phospho-alpha-D-ribose 1-diphosphate + Quinolinate -> CO2 + Nicotinate D-ribonucleotide + Diphosphate in the cytosol. Nicotinate-nucleotide diphosphorylase (carboxylating) (EC 2.4.2.19), encoded by WP_019016954.1.
- L-Cysteine + Dethiobiotin -> L-Alanine + Biotin + 2 H+ in the cytosol. Biotin synthase (ala-L producing), encoded by WP_019017980.1.
- Dethiobiotin + 2 Sulfur <-> Biotin + Hydrogen sulfide in the cytosol. Biotin synthase (EC 2.8.1.6), no gene assigned.
- S-Adenosyl-L-methionine + Dethiobiotin + Sulfur -> Biotin + 5'-Deoxyadenosine + H+ + L-Methionine in the cytosol. Biotin synthase (EC 2.8.1.6), encoded by WP_019017980.1.
- ATP + Cobinamide + H+ <-> Adenosyl cobinamide + Inorganic triphosphate in the cytosol. Cobinamide adenyltransferase (EC 2.5.1.17), encoded by WP_019018618.1.
- ATP + Cob(I)alamin + H+ <-> Adenosylcobalamin + Inorganic triphosphate in the cytosol. Cob(I)alamin adenosyltransferase (EC 2.5.1.17), encoded by WP_019018618.1.
- ATP + Cobinamide + H2O -> Adenosyl cobinamide + Phosphate + Diphosphate in the cytosol. Cobinamide adenyltransferase, encoded by WP_019018618.1.
- ATP + Cob(I)alamin + H2O -> Adenosylcobalamin + Phosphate + Diphosphate in the cytosol. Cob(I)alamin adenosyltransferase (EC 2.5.1.17), encoded by WP_019018618.1.
- Chorismate -> 4-Hydroxybenzoate + Pyruvate in the cytosol. Chorismate pyruvate lyase (EC 4.1.3.40), encoded by WP_083933024.1.
- GTP + H2O -> Cyclic pyranopterin monophosphate + Diphosphate in the cytosol. Cyclic pyranopterin monophosphate synthase (EC 4.1.99.18), encoded by WP_019018346.1 and WP_019018944.1.
- D-Ribulose 5-phosphate -> 3,4-dihydroxy-2-butanone 4-phosphate + Formate + H+ in the cytosol. 3,4-Dihydroxy-2-butanone-4-phosphate synthase (EC 4.1.99.12), encoded by WP_019017163.1.
- H+ + O-Succinylbenzoyl-CoA -> 1,4-dihydroxy-2-napthoyl-CoA + H2O in the cytosol. 1,4-dihydroxy-2-napthoyl-CoA synthase, no gene assigned.
- 1,4-dihydroxy-2-napthoyl-CoA + H2O -> CoA + 1,4-Dihydroxy-2-naphthoate + H+ in the cytosol. 1,4-dihydroxy-2-napthoyl-CoA thioesterase, encoded by WP_019017654.1.
- D-Erythrose 4-phosphate + H2O + NAD+ <-> 4-Phospho-D-erythronate + 2 H+ + NADH in the cytosol. Erythrose 4-phosphate dehydrogenase (EC 1.2.1.72), encoded by WP_019019695.1 or WP_019020517.1.
- 4-Phospho-D-erythronate + NAD+ <-> H+ + NADH + 2-Oxo-3-hydroxy-4-phosphobutanoate in the cytosol. Erythronate 4-phosphate (4per) dehydrogenase (EC 1.1.1.290), encoded by WP_019016701.1 or WP_083932981.1.
- FAD + H+ + NADH -> FADH2 + NAD+ in the cytosol. FAD reductase (EC 1.5.1.45), encoded by WP_019019622.1.
- Reduced glutathione + H2O -> Cys-Gly + L-Glutamate in the periplasm. Glutathione hydralase (periplasmic) (EC 3.4.19, 3.4.19.13), encoded by WP_019018600.1.
- GTP + H2O -> 2-Amino-4-hydroxy-6-(erythro-1,2,3-trihydroxypropyl)dihydropteridine triphosphate + Formate + H+ in the cytosol. GTP cyclohydrolase I (EC 3.5.4.16), encoded by WP_019017984.1.
- 2-Amino-4-hydroxy-6-(erythro-1,2,3-trihydroxypropyl)dihydropteridine triphosphate + H2O -> Dihydroneopterin monophosphate + H+ + Diphosphate in the cytosol. Dihydroneopterin triphosphate pyrophosphatase (EC 3.6.1.67), encoded by WP_019016929.1 or WP_019017191.1 or WP_019018805.1 or WP_026300407.1.
- Dihydroneopterin monophosphate + H2O -> Dihydroneopterin + Phosphate in the cytosol. Dihydroneopterin monophosphate dephosphorylase (EC 3.6.1.-), encoded by WP_019016929.1 or WP_019017017.1 or WP_019017191.1 or WP_019018805.1.
- ATP + GTP -> AMP + Guanosine 3'-diphosphate 5'-triphosphate + H+ in the cytosol. GTP diphosphokinase (EC 2.7.6.5), encoded by WP_019018699.1.
- Guanosine 3'-diphosphate 5'-triphosphate + H2O -> H+ + Phosphate + Guanosine 3',5'-bis(diphosphate) in the cytosol. Guanosine-5'-triphosphate,3'-diphosphate diphosphatase (EC 3.6.1.40), encoded by WP_019019617.1.
- H2O + Guanosine 3',5'-bis(diphosphate) -> GDP + Diphosphate in the cytosol. Guanosine-3',5'-bis(diphosphate) 3'-diphosphatase (EC 3.1.7.2), encoded by WP_019018835.1.
- 4-Methyl-5-(2-hydroxyethyl)-thiazole + ATP -> 4-Methyl-5-(2-phosphoethyl)-thiazole + ADP + H+ in the cytosol. Hydroxyethylthiazole kinase (EC 2.7.1.50), no gene assigned.
- 4-Amino-5-hydroxymethyl-2-methylpyrimidine + ATP -> 4-Amino-2-methyl-5-phosphomethylpyrimidine + ADP + H+ in the cytosol. Hydroxymethylpyrimidine kinase (ATP) (EC 2.7.1.49), encoded by WP_019018819.1 or WP_019019138.1 or WP_019019275.1 or WP_019019276.1.
- Chorismate <-> Isochorismate in the cytosol. Isochorismate synthase (EC 5.4.4.2), no gene assigned.
- H2O + Isochorismate -> 2,3-Dihydro-2,3-dihydroxybenzoate + Pyruvate in the cytosol. Isochorismatase (EC 3.3.2.1), no gene assigned.
- 2,3-Dihydro-2,3-dihydroxybenzoate + NAD+ <-> 2,3-Dihydroxybenzoate + H+ + NADH in the cytosol. 2,3-dihydro-2,3-dihydroxybenzoate dehydrogenase (EC 1.3.1.28), encoded by WP_019016846.1.
- 2,3-Dihydroxybenzoate + ATP + H+ -> (2,3-Dihydroxybenzoyl)adenylate + Diphosphate in the cytosol. 2,3-dihydroxybenzoate adenylate synthase (EC 2.7.7.58), no gene assigned.
- 3 (2,3-Dihydroxybenzoyl)adenylate + 3 L-seryl-AMP -> 6 AMP + Enterochelin + 6 H+ in the cytosol. Enterochelin synthase, encoded by WP_019020098.1.
- H+ + Octanoyl-ACP (n-C8:0ACP) -> Acyl carrier protein + Octanoate (protein bound) in the cytosol. Lipoyl(octanoyl) transferase, encoded by WP_019018015.1.
- [4Fe-4S] iron-sulfur cluster + 2 S-Adenosyl-L-methionine + H+ + NAD+ + Octanoate (protein bound) -> [2Fe-2S] iron-sulfur cluster + 2 5'-Deoxyadenosine + 2 Fe2+ + Lipoate (protein bound) + 2 L-Methionine + NADH in the cytosol. Lipoate synthase, encoded by WP_019018016.1.
- [2Fe-2S] iron-sulfur cluster + S-Adenosyl-L-methionine + Dethiobiotin -> [2Fe-1S] desulfurated iron-sulfur cluster + Biotin + 5'-Deoxyadenosine + H+ + L-Methionine in the cytosol. Biotin synthase, encoded by WP_019017980.1.
- [2Fe-1S] desulfurated iron-sulfur cluster + ATP + H2O + SufBCD scaffold complex + SufSE with bound sulfur -> ADP + 5 H+ + Phosphate + SufBCD with bound [2Fe-2S] cluster + SufSE sulfur acceptor complex in the cytosol. SUF [2Fe-2S] regeneration, encoded by WP_019017264.1 and WP_019017265.1 and WP_019017266.1 and WP_019017267.1 and WP_019017694.1.
- ATP + FADH2 + 2 Fe2+ + H2O + SufBCD with bound [2Fe-2S] cluster + 2 SufSE with bound sulfur -> ADP + FAD + 7 H+ + Phosphate + SufBCD with two bound [2Fe-2S] clusters + 2 SufSE sulfur acceptor complex in the cytosol. SUF [2Fe-2S] Synthesis II, no gene assigned.
- FADH2 + 2 H+ + SufBCD with two bound [2Fe-2S] clusters -> FAD + SufBCD with bound [4Fe-4S] cluster in the cytosol. SUF [4Fe-4S] Reduction, encoded by WP_019017264.1 and WP_019017265.1 and WP_019017266.1.
- 4 H+ + SufBCD with bound [4Fe-4S] cluster -> [4Fe-4S] iron-sulfur cluster + SufBCD scaffold complex in the cytosol. SUF [4Fe-4S] Transfer, encoded by WP_019017264.1 and WP_019017265.1 and WP_019017266.1 and WP_019020031.1.
- 2 [4Fe-4S] iron-sulfur cluster + 2 H+ + Hydrogen peroxide -> 2 [3Fe-4S] damaged iron-sulfur cluster + 2 Fe3+ + 2 H2O in the cytosol. Iron-sulfur cluster damage (peroxide, spontaneous), spontaneous (no gene).
- [3Fe-4S] damaged iron-sulfur cluster + Fe2+ -> [4Fe-4S] iron-sulfur cluster in the cytosol. Iron-sulfur cluster repair, encoded by WP_019020203.1.
- FADH2 + 2 Fe3+ -> FAD + 2 Fe2+ + 2 H+ in the cytosol. Fe(III) reduction, encoded by WP_019019622.1.
- L-Cysteine + SufSE sulfur acceptor complex -> L-Alanine + SufSE with bound sulfur in the cytosol. SUF Cysteine desulfuration, encoded by WP_019017267.1 and WP_019017694.1.
- 4 H+ + SufBCD with bound [2Fe-2S] cluster -> [2Fe-2S] iron-sulfur cluster + SufBCD scaffold complex in the cytosol. SUF [2Fe-2S] Transfer, encoded by WP_019017264.1 and WP_019017265.1 and WP_019017266.1 and WP_019020031.1.
- 3-Methyl-2-oxobutanoate + H2O + 5,10-Methylenetetrahydrofolate -> 2-Dehydropantoate + 5,6,7,8-Tetrahydrofolate in the cytosol. 3-methyl-2-oxobutanoate hydroxymethyltransferase (EC 2.1.2.11), encoded by WP_019019070.1.
- 2-Dehydropantoate + H+ + NADPH -> NADP+ + (R)-Pantoate in the cytosol. 2-dehydropantoate 2-reductase (EC 1.1.1.169), encoded by WP_019018702.1 or WP_019019355.1.
- H2O + NAD+ -> AMP + 2 H+ + NMN in the cytosol. NAD diphosphatase (EC 3.6.1.9), encoded by WP_019017061.1 or WP_019017742.1.
- ATP + H+ + NMN -> NAD+ + Diphosphate in the cytosol. Nicotinamide-nucleotide adenylyltransferase (EC 2.7.7.18), encoded by WP_019017642.1.
- ATP + NAD+ -> ADP + H+ + NADP+ in the cytosol. NAD kinase (EC 2.7.1.23), encoded by WP_019017294.1.
- ATP + Deamino-NAD+ + Ammonium -> AMP + H+ + NAD+ + Diphosphate in the cytosol. NAD synthase (nh3) (EC 6.3.1.5), encoded by WP_019017770.1 or WP_019020247.1 or WP_026300232.1.
- H2O + Nicotinamide -> Nicotinate + Ammonium in the cytosol. Nicotinamidase (EC 3.5.1.19), encoded by WP_019020698.1.
- ATP + H2O + Nicotinate + 5-Phospho-alpha-D-ribose 1-diphosphate -> ADP + Nicotinate D-ribonucleotide + Phosphate + Diphosphate in the cytosol. Nicotinic acid mononucleotide pyrophosphorylase (EC 6.3.4.21), encoded by WP_019018723.1.
- ATP + H+ + L-Serine <-> Diphosphate + L-seryl-AMP in the cytosol. (L-seryl)adenylate synthase, encoded by WP_019017429.1.
- S-Adenosyl-L-methionine + NADPH + L-Tyrosine -> P-Cresol + 5'-Deoxyadenosine + Dehydroglycine + H+ + L-Methionine + NADP+ in the cytosol. Tyrosine lyase (EC 4.1.99.19), encoded by WP_026300526.1.